L-serine biosynthesis in Paraburkholderia lycopersici

Class: Amino-acid biosynthesis. Proteins placed by automatic annotation (unreviewed entries).

Sub-pathway: L-serine from 3-phospho-D-glycerate
Step 2 of 3: phosphoserine transaminase (EC 2.6.1.52). Genes: serC (SAMN05421548_13023, A0A1G6ZE39)
  O-phospho-L-serine + 2-oxoglutarate = 3-phosphooxypyruvate + L-glutamate [RHEA:14329]
  4-(phosphooxy)-L-threonine + 2-oxoglutarate = (R)-3-hydroxy-2-oxo-4-phosphooxybutanoate + L-glutamate [RHEA:16573]
Step 3 of 3: phosphoserine phosphatase (EC 3.1.3.3). Genes: SAMN05421548_13210 (A0A1G6ZY08)
  O-phospho-D-serine + H2O = D-serine + phosphate [RHEA:24873]
  O-phospho-L-serine + H2O = L-serine + phosphate [RHEA:21208]
